Pentose and glucuronate interconversion in Cephaloticoccus primus

Class: Carbohydrate metabolism. Proteins placed by automatic annotation (unreviewed entries).

Member: mannonate dehydratase (EC 4.2.1.8). Genes: uxuA (AXK11_07670, A0A139SJQ6)
  D-mannonate = 2-dehydro-3-deoxy-D-gluconate + H2O [RHEA:20097]
Member: glucuronate isomerase (EC 5.3.1.12). Genes: uxaC (AXK11_00350, A0A139ST23)
  aldehydo-D-galacturonate = keto-D-tagaturonate [RHEA:27702]
  D-glucuronate = D-fructuronate [RHEA:13049]
